Non-phosphorylated Entner-Doudoroff pathway in Corynebacterium glutamicum ATCC 13032

Genome GCF_000011325.1 (Actinomycetota); 4 of 11 orthologous groups present.

- GntK, Gluconate kinase (COG3265; EC 2.7.1.12): CGL_RS12340 (WP_011015160.1, 167 aa)
  D-gluconate + ATP = 6-phospho-D-gluconate + ADP + H(+)
- GntF, Gluconate kinase (COG1070; EC 2.7.1.12): CGL_RS00610 (WP_011013398.1, 460 aa), CGL_RS14985 (WP_011015563.1, 494 aa)
  D-gluconate + ATP = 6-phospho-D-gluconate + ADP + H(+)
- Gad, Gluconate dehydratase (COG4948; EC 4.2.1.39): CGL_RS02365 (WP_011013669.1, 338 aa), CGL_RS11905 (WP_011015092.1, 373 aa)
  D-gluconate = 2-dehydro-3-deoxy-D-gluconate + H2O
- GarK, Glycerate 2-kinase (COG1929; EC 2.7.1.165): CGL_RS09420 (WP_011014734.1, 144 aa), CGL_RS10325 (WP_011014866.1, 374 aa)
  (R)-glycerate + ATP = (2R)-2-phosphoglycerate + ADP + H(+)
Not found in this genome: Gdh (COG1063), Gld (COG2303), Gnl (COG3386), CutA (COG1529), CutB (COG1319), CutC (COG2080), GckA (COG2379)
